# Sulfur relay system - Neisseria shayeganii
KEGG pathway nsg04122
Organism: Neisseria shayeganii (Prokaryotes > Bacteria > Betaproteobacteria > Neisseria)
Genes are placed on KEGG's reference pathway by orthology. The organism may not use every step.
Class: Genetic Information Processing > Folding, sorting and degradation

Interactions and regulation (reference wiring, genes placed by orthology)
  iscS activates H3L94_11580 [tusA].
  H3L94_05815 [moaD] binds H3L94_07645 [moeB].
  H3L94_05815 [moaD] activates H3L94_05820 [MOCS2B].
  iscS activates H3L94_07645 [moeB].

Genes
  iscS (H3L94_01860): IscS subfamily cysteine desulfurase [K04487; EC 2.8.1.7]
  H3L94_11580: sulfurtransferase TusA family protein [K04085; EC 2.8.1.-]
  mnmA (H3L94_01190): tRNA 2-thiouridine(34) synthase MnmA [K00566; EC 2.8.1.13]
  H3L94_05820: molybdenum cofactor biosynthesis protein MoaE [K03635; EC 2.8.1.12]
  moaA (H3L94_05800): GTP 3',8-cyclase MoaA [K03639; EC 4.1.99.22]
  H3L94_05815: MoaD/ThiS family protein [K03636]
  H3L94_07645: HesA/MoeB/ThiF family protein [K21029; EC 2.7.7.80]
  moaC (H3L94_05810): cyclic pyranopterin monophosphate synthase MoaC [K03637; EC 4.6.1.17]
  mog (H3L94_05890): molybdopterin adenylyltransferase [K03831; EC 2.7.7.75]
  thiS (H3L94_09725): sulfur carrier protein ThiS [K03154]
